Organism: Hordeum vulgare
Source: MapMan bin assignment (PLAZA 5.0)

Genes assigned to this bin (15):
Horvu_MOREX_3H01G538400, Horvu_MOREX_1H01G530100, Horvu_MOREX_1H01G462200, Horvu_MOREX_5H01G358000, Horvu_MOREX_3H01G417600, Horvu_MOREX_1H01G462300, Horvu_MOREX_6H01G240800, Horvu_MOREX_1H01G596000, Horvu_MOREX_1H01G457300, Horvu_MOREX_4H01G482200, Horvu_MOREX_1H01G463600, Horvu_MOREX_3H01G244300, Horvu_MOREX_5H01G460700, Horvu_MOREX_5H01G152300, Horvu_MOREX_4H01G516600

MapMan bin: Redox homeostasis > controlled reactive oxygen generation > NADPH-oxidase (Rboh)
Identifier: 10.1.1
Parent bin: Redox homeostasis > controlled reactive oxygen generation
